A KEGG organism pathway
Organism: Methanoculleus marisnigri (Prokaryotes > Archaea > Methanobacteriota > Methanoculleus)
Projected from a reference pathway through KEGG orthologs, so not all of it need apply to this organism.

## Genes
- Memar_1684: phosphoesterase, DHHA1 [K07462; EC 3.1.-.-]
- Memar_0429: phosphoesterase, RecJ domain protein [K07462; EC 3.1.-.-]
- Memar_0182: putative transcriptional regulator [K03655; EC 5.6.2.4]
- Memar_0667: putative transcriptional regulator [K03655; EC 5.6.2.4]
- Memar_0416: putative transcriptional regulator [K03655; EC 5.6.2.4]
- Memar_0868: putative transcriptional regulator [K03655; EC 5.6.2.4]

This pathway is Homologous recombination - Methanoculleus marisnigri.
KEGG pathway mem03440
Class: Genetic Information Processing > Replication and repair
